Protein export - Andrographis paniculata
KEGG pathway apan03060
Organism: Andrographis paniculata (Eukaryotes > Plants > Eudicots > Acanthus family)
Derived from the reference map by orthology, which does not show that the pathway is active here.
Class: Genetic Information Processing > Folding, sorting and degradation

[Genes]
* 127245381: ALBINO3-like protein 1, chloroplastic [K03217]
* 127248710: mitochondrial inner membrane protein OXA1-like [K03217]
* 127253765: inner membrane protein PPF-1, chloroplastic isoform X1 [K03217]
* 127253641: protein translocase subunit SecA, chloroplastic isoform X1 [K03070; EC 7.4.2.8]
* 127265360: protein translocase subunit SECA2, chloroplastic isoform X1 [K03070; EC 7.4.2.8]
* 127239785: signal recognition particle 54 kDa protein, chloroplastic [K03106; EC 3.6.5.4]
* 127254754: signal recognition particle 54 kDa protein 2-like [K03106; EC 3.6.5.4]
* 127262884: signal recognition particle 54 kDa protein 2 [K03106; EC 3.6.5.4]
* 127252517: cell division protein FtsY homolog, chloroplastic [K03110]
* 127239394: preprotein translocase subunit SCY1, chloroplastic isoform X1 [K10956]
* 127247600: uncharacterized protein LOC127247600 [K10956]
* 127252677: protein transport protein Sec61 subunit beta-like [K09481]
* 127260193: protein transport protein Sec61 subunit beta [K09481]
* 127266693: protein transport protein Sec61 subunit beta [K09481]
* 127263176: protein transport protein Sec61 subunit gamma-1 [K07342]
* 127243027: uncharacterized protein LOC127243027 [K12275]
* 127251778: dnaJ protein ERDJ2-like isoform X1 [K09540]
* 127256511: dnaJ protein ERDJ2A-like [K09540]
* 127259927: dnaJ protein ERDJ2A-like [K09540]
* 127256224: luminal-binding protein 5 [K09490; EC 5.6.1.10]
* 127259547: luminal-binding protein 5-like [K09490; EC 5.6.1.10]
* 127242925: signal recognition particle 9 kDa protein [K03109]
* 127252133: signal recognition particle 14 kDa protein-like [K03104]
* 127256577: signal recognition particle 14 kDa protein-like isoform X1 [K03104]
* 127259346: uncharacterized protein LOC127259346 [K03108]
* 127255705: uncharacterized protein LOC127255705 [K03107]
* 127263019: uncharacterized protein LOC127263019 [K03107]
* 127240147: signal recognition particle 19 kDa protein-like isoform X1 [K03105]
* 127240148: signal recognition particle 19 kDa protein-like [K03105]
* 127251344: uncharacterized protein LOC127251344 [K13431]
* 127240012: uncharacterized protein LOC127240012 [K12272]
* 127240903: ATPase GET3A [K01551; EC 7.3.2.7, 7.3.-.-]
* 127243736: ATPase GET3B-like [K01551; EC 7.3.2.7, 7.3.-.-]
* 127252613: ATPase GET3A-like [K01551; EC 7.3.2.7, 7.3.-.-]
* 127257659: protein GET4 [K23387]
* 127257446: uncharacterized protein LOC127257446 [K16365]
* 127250249: protein GET1 [K22384]
* 127259818: uncharacterized protein LOC127259818 [K27164]
* 127246362: sec-independent protein translocase protein TATA, chloroplastic [K03116]
* 127260894: uncharacterized protein LOC127260894 [K03116]
* 127260670: sec-independent protein translocase protein TATC, chloroplastic [K03118]
* 127246423: probable thylakoidal processing peptidase 2, chloroplastic [K03100; EC 3.4.21.89]
* 127252181: chloroplast processing peptidase [K03100; EC 3.4.21.89]
* 127265261: thylakoidal processing peptidase 1, chloroplastic-like [K03100; EC 3.4.21.89]
* 127245200: signal peptidase complex subunit 1-like [K12946; EC 3.4.-.-]
* 127247225: signal peptidase complex subunit 1-like [K12946; EC 3.4.-.-]
* 127245152: signal peptidase complex subunit 2-like isoform X1 [K12947; EC 3.4.-.-]
* 127245759: signal peptidase complex subunit 2 [K12947; EC 3.4.-.-]
* 127261015: signal peptidase complex subunit 3B-like [K12948; EC 3.4.-.-]
* 127249349: uncharacterized protein LOC127249349 [K13280; EC 3.4.21.89]
* 127262842: uncharacterized protein LOC127262842 [K13280; EC 3.4.21.89]
* 127247800: uncharacterized protein LOC127247800 [K09647; EC 3.4.21.-]
* 127265939: mitochondrial inner membrane protease subunit 1 isoform X1 [K09647; EC 3.4.21.-]
* 127249113: uncharacterized protein LOC127249113 isoform X1 [K09648; EC 3.4.21.-]
* 127251198: uncharacterized protein LOC127251198 isoform X1 [K09648; EC 3.4.21.-]
